Ergothioneine biosynthesis in Pseudonocardia petroleophila

Class: Amino-acid biosynthesis. Proteins placed by automatic annotation (unreviewed entries).

Member: glutamate--cysteine ligase (EC 6.3.2.2). Genes: egtA (H6H00_23180, A0A7G7ME44)
  L-cysteine + L-glutamate + ATP = gamma-L-glutamyl-L-cysteine + ADP + phosphate + H(+) [RHEA:13285]
Member: L-histidine N(alpha)-methyltransferase (EC 2.1.1.44). Genes: egtD (H6H00_23195, A0A7G7ME47)
  L-histidine + 3 S-adenosyl-L-methionine = hercynine + 3 S-adenosyl-L-homocysteine + 3 H(+) [RHEA:38471]
Member: gamma-glutamyl hercynylcysteine S-oxide synthase (EC 1.14.99.50). Genes: egtB (H6H00_23185, A0A7G7ME45)
  gamma-L-glutamyl-L-cysteine + hercynine + O2 = gamma-L-glutamyl-hercynylcysteine S-oxide + H2O [RHEA:42672]
Member: gamma-glutamyl hercynylcysteine S-oxide hydrolase (EC 3.5.1.118). Genes: egtC (H6H00_23190, A0A7G7ME46)
  gamma-L-glutamyl-hercynylcysteine S-oxide + H2O = S-(hercyn-2-yl)-L-cysteine S-oxide + L-glutamate [RHEA:42684]
